Taurine and hypotaurine metabolism - Cetorhinus maximus (basking shark)
KEGG pathway cmam00430
Organism: Cetorhinus maximus (basking shark)
The steps and any description are KEGG's general ones. This genome's genes are matched to them by orthology.
Only part of this genome's gene assignments is listed here.
Class: Metabolism > Metabolism of other amino acids

## Reactions
* L-Cysteate => Taurine. L-Cysteate <=> Taurine + CO2 (R01682, EC 4.1.1.15). Catalysed by glutamate decarboxylase: gad1b (144686658).
* 3-Sulfino-L-alanine => Hypotaurine. 3-Sulfino-L-alanine <=> Hypotaurine + CO2 (R02466, EC 4.1.1.15). Catalysed by glutamate decarboxylase: gad1b.
